Target: A6HGH8
Organism: Rattus norvegicus (translated from human by orthology)
Evidence: text mining, prediction, high-throughput screens or automatic expansion of pathway diagrams; not curated as such by hand
Identifier: A6HGH8

Text-mined or predicted regulation:
1. A0A0G2JSI8 regulates transcription of A6HGH8 [HTRIdb, PAZAR, DoRothEA confidence D; PMID 20610535]
2. Transcription factors without a cited paper, each regulates transcription of A6HGH8: A6KIC0, Hbp1, Tgif2 [ReMap, DoRothEA confidence D]; E2f4, Egr1, Esr1, Ets1, Foxp1, Hnf4a, Tfap2c [PAZAR, DoRothEA confidence D]; Sp2 [ENCODE-proximal]